Taurine biosynthesis in Vespula vulgaris

Class: Organosulfur biosynthesis. Proteins placed by automatic annotation (unreviewed entries).

Sub-pathway: hypotaurine from L-cysteine
Step 1 of 2: cysteine dioxygenase (EC 1.13.11.20). Genes: HZH66_012423 (A0A834J9J8)
  L-cysteine + O2 = 3-sulfino-L-alanine + H(+) [RHEA:20441]
